IMP biosynthesis via salvage pathway in Illadopsis cleaveri

Class: Purine metabolism. Proteins placed by automatic annotation (unreviewed entries).

Other members. Genes: Ampd3 (ILLCLE_R09318, A0A7L1BP63), Ampd1 (ILLCLE_R10509, A0A7L1BS75), Ampd2_0 (ILLCLE_R04723, A0A7L1CCL9)
